A KEGG organism pathway
Organism: Clostridium diolis (Prokaryotes > Bacteria > Clostridia > Clostridium)
The steps and any description are KEGG's general ones. This genome's genes are matched to them by orthology.

[Genes]
  F3K33_06490: polyribonucleotide nucleotidyltransferase [K00962; EC 2.7.7.8]
  F3K33_01705: DNA helicase [K02314; EC 5.6.2.3]
  F3K33_26085: replicative DNA helicase [K02314; EC 5.6.2.3]
  F3K33_16255: AAA family ATPase [K02315]
  F3K33_04635: DNA primase [K02316; EC 2.7.7.101]
  polA (F3K33_04380): DNA polymerase I [K02335; EC 2.7.7.7]
  F3K33_24900: DNA polymerase III subunit alpha [K02337; EC 2.7.7.7]
  F3K33_00010: DNA polymerase III subunit beta [K02338; EC 2.7.7.7]
  holA (F3K33_04475): DNA polymerase III subunit delta [K02340; EC 2.7.7.7]
  F3K33_00735: DNA polymerase III subunit delta' [K02341; EC 2.7.7.7]
  F3K33_05315: 3'-5' exonuclease [K02342; EC 2.7.7.7]
  dnaX (F3K33_25450): DNA polymerase III subunit gamma/tau [K02343; EC 2.7.7.7]
  F3K33_04720: type IA DNA topoisomerase [K03169; EC 5.6.2.1]
  F3K33_09285: DNA topoisomerase III [K03169; EC 5.6.2.1]
  ruvA (F3K33_07955): holliday junction DNA helicase RuvA [K03550]
  ruvB (F3K33_07960): Holliday junction branch migration DNA helicase RuvB [K03551; EC 5.6.2.4]
  recA (F3K33_06530): recombination protein RecA [K03553]
  recX (F3K33_12285): regulatory protein [K03565]
  F3K33_02485: ATP-dependent RecD-like DNA helicase [K03581; EC 3.1.11.5]
  recO (F3K33_04605): DNA repair protein RecO (recombination protein O) [K03584]
  recF (F3K33_00020): DNA replication and repair protein RecF [K03629]
  recN (F3K33_08460): DNA repair protein RecN (Recombination protein N) [K03631]
  recQ (F3K33_09045): DNA helicase RecQ [K03654; EC 5.6.2.4]
  recQ (F3K33_22920): DNA helicase RecQ [K03654; EC 5.6.2.4]
  recG (F3K33_06240): ATP-dependent DNA helicase RecG [K03655; EC 5.6.2.4]
  pcrA (F3K33_01945): DNA helicase PcrA [K03657; EC 5.6.2.4]
  F3K33_07150: ATP-dependent helicase [K03657; EC 5.6.2.4]
  F3K33_15010: AAA family ATPase [K03657; EC 5.6.2.4]
  F3K33_15965: ATP-dependent helicase [K03657; EC 5.6.2.4]
  F3K33_24415: AAA family ATPase [K03657; EC 5.6.2.4]
  polC (F3K33_16320): DNA polymerase III subunit alpha [K03763; EC 2.7.7.7]
  priA (F3K33_06170): primosomal protein N' [K04066; EC 5.6.2.4]
  recR (F3K33_25440): recombination protein RecR [K06187]
  recJ (F3K33_22100): single-stranded-DNA-specific exonuclease [K07462; EC 3.1.-.-]
  addA (F3K33_00115): helicase-exonuclease AddAB subunit AddA [K16898; EC 5.6.2.4, 3.1.-.-]
  addB (F3K33_00110): helicase-exonuclease AddAB subunit AddB [K16899; EC 5.6.2.4, 3.1.-.-]

The pathway described above: Homologous recombination - Clostridium diolis
KEGG pathway cdy03440
Class: Genetic Information Processing > Replication and repair
